TRNA-queuosine biosynthesis in Corynebacterium hindlerae

Class: tRNA modification. Proteins placed by automatic annotation (unreviewed entries).

Member: tRNA-guanosine(34) preQ1 transglycosylase (EC 2.4.2.29). Genes: tgt (HW450_06445, A0A7G5FI91)
  7-aminomethyl-7-carbaguanine + guanosine(34) in tRNA = 7-aminomethyl-7-carbaguanosine(34) in tRNA + guanine [RHEA:24104]
